MapMan bin: Cytoskeleton organisation > actin and tubulin folding > post-CCT Tubulin folding pathway > TFC tubulin folding cofactors > cofactor (TFC-D)
Species: Marchantia polymorpha
Database: MapMan bin assignment (MapMan store resource 538)
Identifier: 20.3.3.1.4
Parent bin: Cytoskeleton organisation > actin and tubulin folding > post-CCT Tubulin folding pathway > TFC tubulin folding cofactors

Genes assigned to this bin (1):
- mapoly0039s0061
